A KEGG organism pathway
Organism: Anaeromicropila herbilytica (Prokaryotes > Bacteria > Clostridia > Anaeromicropila)
Projected from a reference pathway through KEGG orthologs, so not all of it need apply to this organism.

Reactions:
  Phylloquinone => Phylloquinol. Phylloquinone + NADH + H+ <=> Phylloquinol + NAD+ (R03816, EC 1.6.5.2). Catalysed by NAD(P)H dehydrogenase (quinone): bsdtb5_07020.
  Menaquinone => Menaquinol. Menaquinone + H+ + NADH <=> Menaquinol + NAD+ (R02964, EC 1.6.5.2). Catalysed by NAD(P)H dehydrogenase (quinone): bsdtb5_07020.

This pathway is Ubiquinone and other terpenoid-quinone biosynthesis - Anaeromicropila herbilytica.
KEGG pathway ahb00130
Class: Metabolism > Metabolism of cofactors and vitamins
